Organism: Panicum hallii
Source: MapMan bin assignment (PLAZA 5.0)

Genes assigned to this bin (1):
- Pahal.6G305700

MapMan bin: Photosynthesis > calvin cycle > NADPH-dependent malate dehydrogenase
Identifier: 1.2.12
Parent bin: Photosynthesis > calvin cycle
